Oxidative phosphorylation in Phenylobacterium zucineum HLK1

Class: Energy metabolism. Proteins placed by automatic annotation (unreviewed entries).

Member: cytochrome-c oxidase (EC 7.1.1.9). Genes: ccoN (PHZ_c2814, B4R8A5), coxA (PHZ_c3176, B4RA81), PHZ_c0543 (B4REW9)
  4 Fe(II)-[cytochrome c] + O2 + 8 H(+)(in) = 4 Fe(III)-[cytochrome c] + 2 H2O + 4 H(+)(out) [RHEA:11436]
Other members. Genes: ccoP (PHZ_c2811, B4R8A2)
